One subsystem of EMBL GEMs Lysinimicrobium flavum NBRC 109391, a genome-scale metabolic model of Lysinimicrobium flavum NBRC 109391: 91 reactions and 53 genes.
The model file names no subsystems; reactions are grouped by the subsystem or pathway that their identifiers have in BiGG, VMH, KEGG or MetaCyc, so a group may be only a fragment of its pathway.

- Adenosine + H+ + H2O -> Inosine + Ammonium in the cytosol. Adenosine deaminase (EC 3.5.4.4), encoded by WP_062288033.1.
- Inosine + Phosphate <-> Hypoxanthine + Alpha-D-Ribose 1-phosphate in the cytosol. Purine-nucleoside phosphorylase (Inosine) (EC 2.4.2.15), encoded by WP_062288021.1 or WP_062292509.1.
- H2O + Hypoxanthine + Nicotinamide adenine dinucleotide -> H+ + Nicotinamide adenine dinucleotide - reduced + Xanthine in the cytosol. Hypoxanthine dehydrogenase (EC 1.17.1.4), encoded by WP_062291214.1.
- Phosphate + Xanthosine <-> Alpha-D-Ribose 1-phosphate + Xanthine in the cytosol. Purine-nucleoside phosphorylase (Xanthosine) (EC 2.4.2.1), encoded by WP_062288021.1 or WP_062292509.1.
- Adenosine + Phosphate <-> Adenine + Alpha-D-Ribose 1-phosphate in the cytosol. Purine-nucleoside phosphorylase (Adenosine) (EC 2.4.2.1), encoded by WP_062288021.1 or WP_062292509.1.
- Adenine + 5-Phospho-alpha-D-ribose 1-diphosphate -> AMP + Diphosphate in the cytosol. Adenine phosphoribosyltransferase (EC 2.4.2.8), encoded by WP_062287310.1.
- Deoxyadenosine + Phosphate <-> 2-Deoxy-D-ribose 1-phosphate + Adenine in the cytosol. Purine-nucleoside phosphorylase (Deoxyadenosine) (EC 2.4.2.1), encoded by WP_062288021.1 or WP_062292509.1.
- Deoxyuridine + Phosphate <-> 2-Deoxy-D-ribose 1-phosphate + Uracil in the cytosol. Deoxyuridine phosphorylase (EC 2.4.2.4), encoded by WP_062292509.1.
- Deoxyguanosine + Phosphate <-> 2-Deoxy-D-ribose 1-phosphate + Guanine in the cytosol. Purine-nucleoside phosphorylase (Deoxyguanosine) (EC 2.4.2.4), encoded by WP_062288021.1 or WP_062292509.1.
- Deoxyinosine + Phosphate <-> 2-Deoxy-D-ribose 1-phosphate + Hypoxanthine in the cytosol. Purine-nucleoside phosphorylase (Deoxyinosine) (EC 2.4.2.4), encoded by WP_062288021.1 or WP_062292509.1.
- Phosphate + Thymidine <-> 2-Deoxy-D-ribose 1-phosphate + Thymine in the cytosol. Thymidine phosphorylase (EC 2.4.2.4), encoded by WP_062288038.1.
- Hypoxanthine + 5-Phospho-alpha-D-ribose 1-diphosphate -> IMP + Diphosphate in the cytosol. Hypoxanthine phosphoribosyltransferase (Hypoxanthine) (EC 2.4.2.8), encoded by WP_062290850.1 or WP_082110156.1.
- Guanine + H+ + H2O -> Ammonium + Xanthine in the cytosol. Guanine deaminase (EC 3.5.4.3), encoded by WP_062290072.1 or WP_062291243.1.
- H2O + Nicotinamide adenine dinucleotide + Xanthine -> H+ + Nicotinamide adenine dinucleotide - reduced + Urate in the cytosol. Xanthine dehydrogenase (EC 1.17.1.4), encoded by WP_062287284.1 or WP_062291214.1.
- 5-Phospho-alpha-D-ribose 1-diphosphate + Xanthine -> Diphosphate + Xanthosine 5'-phosphate in the cytosol. Xanthine phosphoribosyltransferase (EC 2.4.2.8), encoded by WP_062290850.1.
- Guanine + 5-Phospho-alpha-D-ribose 1-diphosphate -> GMP + Diphosphate in the cytosol. Guanine phosphoribosyltransferase (EC 2.4.2.8), encoded by WP_062287310.1 or WP_062290850.1 or WP_082110156.1.
- ATP + GMP <-> ADP + GDP in the cytosol. Guanylate kinase (GMP:ATP) (EC 2.7.4.8), encoded by WP_062293317.1.
- Guanosine + Phosphate <-> Guanine + Alpha-D-Ribose 1-phosphate in the cytosol. Purine-nucleoside phosphorylase (Guanosine) (EC 2.4.2.15), encoded by WP_062288021.1 or WP_062292509.1.
- 5-Phospho-alpha-D-ribose 1-diphosphate + Uracil -> Diphosphate + UMP in the cytosol. Uracil phosphoribosyltransferase (EC 2.4.2.9), encoded by WP_062293336.1 or WP_062294616.1.
- ATP + UMP <-> ADP + UDP in the cytosol. UMP kinase (EC 2.7.4.4), encoded by WP_062287223.1 or WP_062292229.1.
- AMP + ATP <-> 2 ADP in the cytosol. Adenylate kinase (EC 2.7.4.3), encoded by WP_082110249.1.
- AMP + GTP <-> ADP + GDP in the cytosol. Adentylate kinase (GTP) (EC 2.7.4.4), encoded by WP_082110249.1.
- ATP -> CAMP + Diphosphate in the cytosol. Adenylate cyclase (EC 4.6.1.1), encoded by WP_062290990.1.
- CAMP + H2O -> AMP + H+ in the cytosol. 3',5'-cyclic-nucleotide phosphodiesterase (EC 3.1.4.53), encoded by WP_082109998.1.
- Adenosine + ATP -> ADP + AMP + H+ in the cytosol. Adenosine kinase (EC 2.7.1.74), encoded by WP_082110249.1.
- ATP + H+ + H2O -> ITP + Ammonium in the cytosol. ATP amine hydrolysis (spontaneous) (EC 3.5.4.18), spontaneous (no gene).
- AMP + ITP <-> ADP + IDP in the cytosol. Adentylate kinase (ITP), encoded by WP_082110249.1.
- H2O + ITP -> H+ + IDP + Phosphate in the cytosol. Nucleoside-triphosphatase (ITP) (EC 3.6.1.5), encoded by WP_082110094.1.
- H2O + ITP -> H+ + IMP + Diphosphate in the cytosol. Nucleoside triphosphate pyrophosphorylase (itp) (EC 3.6.1.8), encoded by WP_062288581.1.
- Cytosine + H+ + H2O -> Ammonium + Uracil in the cytosol. Cytosine deaminase (EC 3.5.4.1), encoded by WP_062294614.1.
- Cytidine + H+ + H2O -> Ammonium + Uridine in the cytosol. Cytidine deaminase (EC 3.5.4.5), encoded by WP_062288041.1.
- ATP + Uridine -> ADP + H+ + UMP in the cytosol. Uridine kinase  ATPUridine (EC 2.7.1.48), encoded by WP_062294547.1.
- GTP + Uridine -> GDP + H+ + UMP in the cytosol. Uridine kinase (GTP:Uridine) (EC 2.7.1.48), encoded by WP_062294547.1.
- ATP + Cytidine -> ADP + CMP + H+ in the cytosol. ATP:cytidine 5'-phosphotransferase (EC 2.7.1.48), encoded by WP_062294547.1.
- Cytidine + GTP -> CMP + GDP + H+ in the cytosol. Cytidine kinase (GTP) (EC 2.7.1.48), encoded by WP_062294547.1.
- ATP + CMP <-> ADP + CDP in the cytosol. Cytidylate kinase (CMP) (EC 2.7.4.25), encoded by WP_062292229.1.
- ATP + CDP <-> ADP + CTP in the cytosol. Nucleoside-diphosphate kinase (ATP:CDP) (EC 2.7.4.6), encoded by WP_062287307.1.
- CTP + H2O -> CDP + H+ + Phosphate in the cytosol. Nucleoside-triphosphatase (CTP) (EC 3.6.1.5), encoded by WP_082110094.1.
- CDP + Reduced thioredoxin -> DCDP + H2O + Oxidized thioredoxin in the cytosol. Ribonucleoside-diphosphate reductase (CDP) (EC 1.17.4.1), encoded by WP_062287831.1 or (WP_062291234.1 and WP_062291835.1).
- ATP + DCMP <-> ADP + DCDP in the cytosol. Cytidylate kinase (dCMP) (EC 2.7.4.25), encoded by WP_062292229.1.
- ATP + DCDP <-> ADP + DCTP in the cytosol. Nucleoside-diphosphate kinase (ATP:dCDP) (EC 2.7.4.6), encoded by WP_062287307.1.
- DCTP + H+ + H2O -> DUTP + Ammonium in the cytosol. DCTP deaminase (EC 3.5.4.13), encoded by WP_062294645.1.
- DUTP + H2O -> DUMP + H+ + Diphosphate in the cytosol. DUTP diphosphatase (EC 3.6.1.23), encoded by WP_062293541.1.
- DUMP + 5,10-Methylenetetrahydrofolate -> 7,8-Dihydrofolate + DTMP in the cytosol. Thymidylate synthase (EC 2.1.1.45), encoded by WP_062288414.1 or WP_062294300.1.
- ATP + DTMP <-> ADP + DTDP in the cytosol. DTMP kinase (EC 2.7.4.9), encoded by WP_062292877.1.
- ATP + DTDP <-> ADP + DTTP in the cytosol. Nucleoside-diphosphate kinase (ATP:dTDP) (EC 2.7.4.6), encoded by WP_062287307.1.
- DTTP + H2O -> DTMP + H+ + Diphosphate in the cytosol. Nucleoside triphosphate pyrophosphorylase (dttp) (EC 3.6.1.19), encoded by WP_062288281.1.
- ATP + DUMP <-> ADP + DUDP in the cytosol. Uridylate kinase (dUMP) (EC 2.7.4.9), encoded by WP_062292229.1 or WP_062292877.1.
- ATP + DUDP <-> ADP + DUTP in the cytosol. Nucleoside-diphosphate kinase (ATP:dUDP) (EC 2.7.4.6), encoded by WP_062287307.1.
- DCTP + H2O -> DCMP + H+ + Diphosphate in the cytosol. Nucleoside triphosphate pyrophosphorylase (dctp) (EC 3.6.1.65), encoded by WP_062288281.1 or WP_062290589.1 or WP_062292972.1.
- CTP + H2O -> CMP + H+ + Diphosphate in the cytosol. Nucleoside triphosphate pyrophosphorylase (ctp) (EC 3.6.1.8), encoded by WP_062288281.1 or WP_062290589.1 or WP_062292972.1.
- CTP + Reduced thioredoxin -> DCTP + H2O + Oxidized thioredoxin in the cytosol. Ribonucleoside triphosphate reductase  CTP (EC 1.17.4.2), encoded by WP_062292461.1.
- 2 GTP -> 2 Diphosphate + Cyclic diguanosine monophosphate in the cytosol. Diguanylate cyclase, encoded by WP_062290107.1 or WP_062292254.1 or WP_062292340.1 or WP_062293792.1 or WP_062294453.1 or WP_082110012.1 or WP_082110029.1 or WP_082110256.1 or WP_082110261.1.
- ATP + Deoxyuridine -> ADP + DUMP + H+ in the cytosol. Deoxyuridine kinase (ATP:Deoxyuridine) (EC 2.7.1.21), encoded by WP_062288539.1.
- GTP + H+ + H2O -> Ammonium + XTP in the cytosol. GTP amine hydrolysis (spontaneous), spontaneous (no gene).
- H2O + XTP -> H+ + Diphosphate + Xanthosine 5'-phosphate in the cytosol. Nucleoside triphosphate pyrophosphorylase (xtp) (EC 3.6.1.66), encoded by WP_062288581.1.
- H2O + 5-Phosphoguanylyl(3->5)guanosine -> 2 GMP + H+ in the cytosol. Linear diguanylate phosphodiesterase, no gene assigned.
- ATP + GDP <-> ADP + GTP in the cytosol. Nucleoside-diphosphate kinase (ATP:GDP) (EC 2.7.4.6), encoded by WP_062287307.1.
- ATP + UDP <-> ADP + UTP in the cytosol. Nucleoside-diphosphate kinase (ATP:UDP) (EC 2.7.4.6), encoded by WP_062287307.1.
- H2O + UTP -> H+ + Diphosphate + UMP in the cytosol. Nucleoside triphosphate pyrophosphorylase (utp) (EC 3.6.1.8), encoded by WP_062288281.1.
- Reduced thioredoxin + UTP -> DUTP + H2O + Oxidized thioredoxin in the cytosol. Ribonucleoside triphosphate reductase  UTP (EC 1.17.4.2), encoded by WP_062292461.1.
- ATP + H+ + Nicotinate D-ribonucleotide <-> Deamino-NAD+ + Diphosphate in the cytosol. Nicotinate-nucleotide adenylyltransferase (EC 2.7.7.18), encoded by WP_062288861.1.
- H2O + Xanthosine 5'-phosphate -> Phosphate + Xanthosine in the periplasm. 5'-nucleotidase (XMP) (EC 3.1.3.5), encoded by WP_082110082.1.
- H2O + IMP -> Inosine + Phosphate in the periplasm. 5'-nucleotidase (IMP) (EC 3.1.3.5), encoded by WP_082110082.1.
- H2O + UMP -> Phosphate + Uridine in the periplasm. 5'-nucleotidase (UMP) (EC 3.1.3.5), encoded by WP_082110082.1.
- DCMP + H2O -> Deoxycytidine + Phosphate in the periplasm. 5'-nucleotidase (dCMP) (EC 3.1.3.89), encoded by WP_082110082.1.
- CMP + H2O -> Cytidine + Phosphate in the periplasm. 5'-nucleotidase (CMP) (EC 3.1.3.91), encoded by WP_082110082.1.
- DTMP + H2O -> Phosphate + Thymidine in the periplasm. 5'-nucleotidase (dTMP) (EC 3.1.3.89), encoded by WP_082110082.1.
- DAMP + H2O -> Deoxyadenosine + Phosphate in the periplasm. 5'-nucleotidase (dAMP) (EC 3.1.3.89), encoded by WP_082110082.1.
- AMP + H2O -> Adenosine + Phosphate in the periplasm. 5'-nucleotidase (AMP) (EC 3.1.3.5), encoded by WP_082110082.1.
- DGMP + H2O -> Deoxyguanosine + Phosphate in the periplasm. 5'-nucleotidase (dGMP) (EC 3.1.3.89), encoded by WP_082110082.1.
- GTP + H2O -> GDP + H+ + Phosphate in the cytosol. Nucleoside-triphosphatase (GTP) (EC 3.6.5.6), encoded by WP_082110094.1.
- GTP + H2O -> GMP + H+ + Diphosphate in the cytosol. Nucleoside triphosphate pyrophosphorylase (gtp) (EC 3.6.1.8), encoded by WP_062288281.1 or WP_082110028.1.
- ATP + H2O -> AMP + H+ + Diphosphate in the cytosol. Nucleoside triphosphate pyrophosphorylase (atp) (EC 3.6.1.8), encoded by WP_062288281.1.
- GTP + H2O -> Guanosine + Inorganic triphosphate in the cytosol. Nucleoside triphosphate tripolyhydrolase, encoded by WP_062289146.1.
- ADP + Reduced thioredoxin -> DADP + H2O + Oxidized thioredoxin in the cytosol. Ribonucleoside-diphosphate reductase (ADP) (EC 1.17.4.1), encoded by WP_062287831.1.
- ATP + DAMP <-> ADP + DADP in the cytosol. Deoxyadenylate kinase (EC 2.7.4.3), encoded by WP_062290348.1 or WP_082110249.1.
- ATP + DADP <-> ADP + DATP in the cytosol. Nucleoside-diphosphate kinase (ATP:dADP) (EC 2.7.4.6), encoded by WP_062287307.1.
- DATP + H+ + H2O -> DITP + Ammonium in the cytosol. DATP amine hydrolysis (spontaneous), spontaneous (no gene).
- DITP + H2O -> DIMP + H+ + Diphosphate in the cytosol. Nucleoside triphosphate pyrophosphorylase (ditp) (EC 3.6.1.66), encoded by WP_062288581.1.
- DIMP + H2O -> Deoxyinosine + Phosphate in the cytosol. 5'-nucleotidase (dIMP), no gene assigned.
- DATP + H2O -> DAMP + H+ + Diphosphate in the cytosol. Nucleoside triphosphate pyrophosphorylase (datp) (EC 3.6.1.19), encoded by WP_062288281.1 or WP_062293458.1.
- GDP + Reduced thioredoxin -> DGDP + H2O + Oxidized thioredoxin in the cytosol. Ribonucleoside-diphosphate reductase (GDP) (EC 1.17.4.1), encoded by WP_062287831.1 or (WP_062291234.1 and WP_062291835.1).
- ATP + DGMP <-> ADP + DGDP in the cytosol. Deoxyguanylate kinase (dGMP:ATP) (EC 2.7.4.8), encoded by WP_062293317.1.
- ATP + DGDP <-> ADP + DGTP in the cytosol. Nucleoside-diphosphate kinase (ATP:dGDP) (EC 2.7.4.6), encoded by WP_062287307.1.
- DGTP + H2O -> DGMP + H+ + Diphosphate in the cytosol. Nucleoside triphosphate pyrophosphorylase (dgtp) (EC 3.6.1.19), encoded by WP_062288281.1 or WP_082110028.1.
- DGTP + H2O -> Deoxyguanosine + Inorganic triphosphate in the cytosol. Nucleoside triphosphate tripolyhydrolase (EC 3.1.5.1), encoded by WP_062289146.1.
- Reduced thioredoxin + UDP -> DUDP + H2O + Oxidized thioredoxin in the cytosol. Ribonucleoside-diphosphate reductase (UDP) (EC 1.17.4.1), encoded by WP_062287831.1.
- ATP + Reduced thioredoxin -> DATP + H2O + Oxidized thioredoxin in the cytosol. Ribonucleoside triphosphate reductase  ATP (EC 1.17.4.2), encoded by WP_062292461.1.
- GTP + Reduced thioredoxin -> DGTP + H2O + Oxidized thioredoxin in the cytosol. Ribonucleoside triphosphate reductase  GTP (EC 1.17.4.2), encoded by WP_062292461.1.
- ATP + Thymidine -> ADP + DTMP + H+ in the cytosol. Thymidine kinase (ATP:thymidine) (EC 2.7.1.21), encoded by WP_062288539.1.

Subsystem: Nucleotide Salvage Pathway